Organism: Zea mays. PlantSEED functional roles with their genes and reactions; genes were assigned by protein similarity to curated Arabidopsis enzymes.

Inorganic pyrophosphatase (EC 3.6.1.1)
  genes: LOC100383920 (GRMZM2G046587_P02), LOC100272302 (GRMZM2G026470_P01), IPP (GRMZM2G061928_P01), GRMZM2G015418_P01, LOC100282768 (GRMZM2G104918_P01), LOC100216827 (GRMZM2G137930_P02), LOC100272927 (GRMZM6G300210_P01), LOC100272927 (GRMZM2G090718_P01), AC216353.2_FGP005
  H2O + PPi => 2 Phosphate + H+
Pyrophosphate-energized proton pump (EC 3.6.1.1)
  genes: LOC103650470 (GRMZM2G075900_P01), LOC100126542 (GRMZM2G069410_P01), GRMZM2G363503_P01, LOC100382506 (GRMZM2G014240_P01), GRMZM2G338441_P01, LOC101027208 (GRMZM2G148200_P01), LOC100286099 (GRMZM2G041065_P01), LOC103654862 (GRMZM2G104419_P01), LOC100280334 (GRMZM2G170927_P01), GRMZM2G103032_P01, LOC103635138 (GRMZM2G035542_P01), LOC542328 (GRMZM2G069095_P01)
  H2O + PPi => 2 Phosphate + H+
UTP--glucose-1-phosphate uridylyltransferase (EC 2.7.7.9)
  genes: LOC100191846 (GRMZM2G032003_P01), LOC100382295 (GRMZM2G098370_P02), LOC100191463 (GRMZM6G729818_P01)
  UTP + H+ + Glucose-1-phosphate <=> PPi + UDP-glucose
UDP-glucose 4-epimerase (EC 5.1.3.2)
  genes: LOC100193772 (GRMZM2G052336_P01), LOC542127 (GRMZM2G038598_P01), LOC100283489 (GRMZM2G138410_P01)
  UDP-glucose <=> UDP-galactose
Phosphoglucomutase (EC 5.4.2.2)
  genes: LOC542721 (GRMZM2G109383_P01), LOC542358 (GRMZM2G023289_P01), LOC103651489 (GRMZM2G025854_P03)
  Glucose-1-phosphate <=> alpha-D-Glucose 6-phosphate
Sucrose synthase (EC 2.4.1.13)
  genes: LOC542365 (GRMZM2G089713_P04), LOC542247 (GRMZM2G152908_P01), LOC103654087 (GRMZM2G045171_P01), GRMZM2G060659_P02, LOC103634623 (GRMZM2G311182_P01), LOC542091 (GRMZM2G318780_P02)
  UDP-glucose + beta-D-Fructose <=> UDP + H+ + Sucrose

PlantSEED subsystem: UDP-glucose and UDP-galactose biosynthesis.
Class: Carbohydrates